Organism: Arcanobacterium bovis. Proteins placed by automatic annotation (unreviewed entries).

Sub-pathway: isocitrate from oxaloacetate
Step 1 of 2: citrate synthase (unknown stereospecificity) (EC 2.3.3.16); citrate (Si)-synthase (EC 2.3.3.1). Genes: EZJ44_00470 (A0A4Q9V3H2)
  oxaloacetate + acetyl-CoA + H2O = citrate + CoA + H(+) [RHEA:16845]
Step 2 of 2: aconitate hydratase (EC 4.2.1.3). Genes: acnA (EZJ44_02840, A0A4Q9V1C0)
  citrate = D-threo-isocitrate [RHEA:10336]

Sub-pathway: succinyl-CoA from 2-oxoglutarate (dehydrogenase route)
Step 1 of 1: dihydrolipoyllysine-residue succinyltransferase (EC 2.3.1.61); oxoglutarate dehydrogenase (succinyl-transferring) (EC 1.2.4.2). Genes: EZJ44_06360 (A0A4Q9V003)
  N(6)-[(R)-dihydrolipoyl]-L-lysyl-[protein] + succinyl-CoA = N(6)-[(R)-S(8)-succinyldihydrolipoyl]-L-lysyl-[protein] + CoA [RHEA:15213]
  N(6)-[(R)-lipoyl]-L-lysyl-[protein] + 2-oxoglutarate + H(+) = N(6)-[(R)-S(8)-succinyldihydrolipoyl]-L-lysyl-[protein] + CO2 [RHEA:12188]

Sub-pathway: succinate from succinyl-CoA (ligase route)
Step 1 of 1: succinate--CoA ligase (ADP-forming) (EC 6.2.1.5); succinate--CoA ligase (GDP-forming) (EC 6.2.1.4). Genes: sucD (EZJ44_04950, A0A4Q9V0I8), sucC (EZJ44_04955, A0A4Q9V0L6)
  succinate + ATP + CoA = succinyl-CoA + ADP + phosphate [RHEA:17661]
  GTP + succinate + CoA = succinyl-CoA + GDP + phosphate [RHEA:22120]

Pathway: tricarboxylic acid cycle (carbohydrate metabolism) in Arcanobacterium bovis.
